3',5'-cyclic AMP degradation in Lates calcarifer

Class: Purine metabolism. Proteins placed by automatic annotation (unreviewed entries).

Sub-pathway: AMP from 3',5'-cyclic AMP
Step 1 of 1: 3',5'-cyclic-AMP phosphodiesterase (EC 3.1.4.53). Genes: LOC108893416 (A0A4W6BRC4), LOC108883825 (A0A4W6BTQ2), PDE4A (A0A4W6BUG3), PDE4D (A0A4W6BWZ1), PDE4B (A0A4W6D3V7), PDE8B (A0A4W6DD98), ENSLCAG00010014750.1 (A0A4W6DZA2), pde4ca (A0A4W6F547)
  3',5'-cyclic AMP + H2O = AMP + H(+) [RHEA:25277]

Not placed at a step:
Other members. Genes: PDE8A (A0A4W6C8V4), PDE8B (A0A4W6DE88)
